Amino acids and related molecules in Maritimibacter alkaliphilus HTCC2654
Subsystem of EMBL GEMs Maritimibacter alkaliphilus HTCC2654, a genome-scale metabolic model of Maritimibacter alkaliphilus HTCC2654. It holds 9 reactions and 5 genes.
The model file names no subsystems; reactions are grouped by the subsystem or pathway that their identifiers have in BiGG, VMH, KEGG or MetaCyc, so a group may be only a fragment of its pathway.

reaction | equation | compartment | EC | gene rule | PMID
Acetylornithine deacetylase | N2-Acetyl-L-ornithine + H2O → Acetate + L Ornithine | cytosol | 3.5.1.14, 3.5.1.16 | WP_008334111.1 | -
Ornithine transaminase | 2-Oxoglutarate + L Ornithine → L-Glutamate + L-Glutamate 5-semialdehyde | cytosol | 2.6.1.13 | - | -
Histidinol phosphate transaminase | L-Glutamate + 3-(Imidazol-4-yl)-2-oxopropyl phosphate → 2-Oxoglutarate + H+ + L-Histidinol phosphate | cytosol | 2.6.1.9 | WP_040885572.1 | -
Dihydroxy acid dehydratase  2 3 dihydroxy 3 methylpentanoate | (R)-2,3-Dihydroxy-3-methylpentanoate → H2O + R 2 Oxo 3 methylpentanoate | cytosol | - | - | -
Isoleucine dehydrogenase | H2O + L-Isoleucine + NAD+ ⇌ H+ + NADH + Ammonium + R 2 Oxo 3 methylpentanoate | cytosol | 1.4.1.20, 1.4.1.9 | WP_008331684.1 | -
O succinylhomoserine lyase  methanethiol | O-Succinyl-L-homoserine + Methanethiol → H+ + L-Methionine + Succinate | cytosol | 4.2.99.9 | - | -
L methionine R oxide  H2O2 | Hydrogen peroxide + L-Methionine → H2O + L methionine R oxide | cytosol | - | WP_083783336.1 | -
L methionine R oxide reductase  trdrd | Reduced thioredoxin + L methionine R oxide → H2O + L-Methionine + Oxidized thioredoxin | cytosol | - | WP_083783336.1 | -
Tryptophanase  L cysteine | L-Cysteine + H2O → H+ + Hydrogen sulfide + Ammonium + Pyruvate | cytosol | 4.4.1.1, 4.4.1.28, 4.4.1.8 | WP_008334768.1 | -

Genes: WP_008334111.1, WP_040885572.1, WP_008331684.1, WP_083783336.1, WP_008334768.1